Gut microbiome atlas model msp_1100: Fatty Acid Degradation
Organism: unclassified Clostridiales 5 (metagenomic species pangenome msp_1100)
6 reactions.
The model file names no subsystems; reactions are grouped by the subsystem or pathway that their identifiers have in BiGG, VMH, KEGG or MetaCyc, so a group may be only a fragment of its pathway.

1. Acetyl-CoA:acetyl-CoA C-acetyltransferase, EC 2.3.1.16, 2.3.1.9
   CoA + Acetoacetyl-CoA -> 2 Acetyl-CoA  (cytosol)

2. (S)-3-Hydroxybutanoyl-CoA hydro-lyase, EC 4.2.1.17
   (S)-3-Hydroxybutyryl-CoA <-> H2O + Crotonyl-CoA  (cytosol)

3. Butanoyl-CoA:oxygen 2-oxidoreductase, EC 1.3.3.6, 1.3.99.2, 1.3.99.3, 1.3.99.-
   Crotonyl-CoA + FADH2 -> FAD + Butyryl-CoA  (cytosol)

4. Hexanoyl-CoA:(acceptor) 2,3-oxidoreductase, EC 1.3.3.6, 1.3.99.2, 1.3.99.3, 1.3.99.13, 1.3.99.-
   FADH2 + (2E)-Hexenoyl-CoA -> FAD + Hexanoyl-CoA  (cytosol)

5. primary_alcohol:NAD+ oxidoreductase, EC 1.1.1.1, 1.1.1.71
   NADH + H+ + RCHO -> NAD + 1-Alcohol  (cytosol)

6. Rubredoxin:NAD+ oxidoreductase, EC 1.18.1.1, 1.18.1.4
   NAD + Reduced rubredoxin <-> NADH + H+ + Oxidized rubredoxin  (cytosol)